Glutathione biosynthesis in Prosthecomicrobium pneumaticum

Class: Sulfur metabolism. Proteins placed by automatic annotation (unreviewed entries).

Sub-pathway: glutathione from L-cysteine and L-glutamate
Step 2 of 2: glutathione synthase (EC 6.3.2.3). Genes: gshB (GGQ63_002949, A0A7W9FNC2)
  gamma-L-glutamyl-L-cysteine + glycine + ATP = glutathione + ADP + phosphate + H(+) [RHEA:13557]
